Pathway: Propanoate metabolism - Gottfriedia acidiceleris
KEGG pathway gaj00640
Organism: Gottfriedia acidiceleris (Prokaryotes > Bacteria > Bacilli > Gottfriedia)
The steps and any description are KEGG's general ones. This genome's genes are matched to them by orthology.
Class: Metabolism > Carbohydrate metabolism

Propanoyl-CoA metabolism, propanoyl-CoA => succinyl-CoA (module M00741, partly present):
Step 1: Propanoyl-CoA => (S)-Methylmalonyl-CoA. ATP + Propanoyl-CoA + HCO3- <=> ADP + Orthophosphate + (S)-Methylmalonyl-CoA (R01859, EC 6.4.1.3). Catalysed by propionyl-CoA carboxylase beta subunit: MY490_08045, MY490_10785.
Step 2: (S)-Methylmalonyl-CoA <=> (R)-Methylmalonyl-CoA. (R)-Methylmalonyl-CoA <=> (S)-Methylmalonyl-CoA (R02765, EC 5.1.99.1). Catalysed by methylmalonyl-CoA/ethylmalonyl-CoA epimerase: mce (MY490_08040), mce (MY490_10780).
Step 3: (R)-Methylmalonyl-CoA <=> Succinyl-CoA (R00833, EC 5.4.99.2). Catalysed by methylmalonyl-CoA mutase: MY490_10765, scpA (MY490_10770).

Further reactions:
* Propanoyl-CoA <=> Propenoyl-CoA. Electron-transferring flavoprotein + Propanoyl-CoA <=> Reduced electron-transferring flavoprotein + Propenoyl-CoA (R04432, EC 1.3.8.1). Catalysed by butyryl-CoA dehydrogenase: MY490_21380.
* 3-Oxopropanoate => Acetyl-CoA. 3-Oxopropanoate + CoA + NAD+ <=> Acetyl-CoA + CO2 + NADH + H+ (R00705, EC 1.2.1.18, 1.2.1.27). Catalysed by malonate-semialdehyde dehydrogenase (acetylating) / methylmalonate-semialdehyde dehydrogenase: MY490_06810, MY490_16385.
* 3-Oxopropanoate => Acetyl-CoA. 3-Oxopropanoate + CoA + NADP+ <=> Acetyl-CoA + CO2 + NADPH + H+ (R00706, EC 1.2.1.18). Catalysed by malonate-semialdehyde dehydrogenase (acetylating) / methylmalonate-semialdehyde dehydrogenase: MY490_06810, MY490_16385.
* Oxaloacetate + Propanoyl-CoA <=> 2-Methylcitrate. 2-Methylcitrate + CoA <=> Propanoyl-CoA + Oxaloacetate + H2O (R00931, EC 2.3.3.5). Catalysed by 2-methylcitrate synthase: citZ (MY490_04560).
* (Z)-But-2-ene-1,2,3-tricarboxylate <=> (2S,3R)-3-Hydroxybutane-1,2,3-tricarboxylate. (2S,3R)-3-Hydroxybutane-1,2,3-tricarboxylate <=> (Z)-But-2-ene-1,2,3-tricarboxylate + H2O (R04425, EC 4.2.1.99). Catalysed by aconitate hydratase A / 2-methylisocitrate dehydratase: acnA (MY490_13020).
* (2S,3R)-3-Hydroxybutane-1,2,3-tricarboxylate <=> Succinate. (2S,3R)-3-Hydroxybutane-1,2,3-tricarboxylate <=> Pyruvate + Succinate (R00409, EC 4.1.3.30). Catalysed by isocitrate/methylisocitrate lyase: aceA (MY490_17030).
* Propanoyl-CoA <=> Propionyladenylate. Propionyladenylate + CoA <=> AMP + Propanoyl-CoA (R00926, EC 6.2.1.1). Catalysed by acetyl-CoA synthetase: acsA (MY490_04300), MY490_04395.
* Propionyladenylate <=> Propanoate. ATP + Propanoate <=> Diphosphate + Propionyladenylate (R01354, EC 6.2.1.1). Catalysed by acetyl-CoA synthetase: acsA, MY490_04395.
* Propanoyl phosphate <=> Propanoyl-CoA. Propanoyl-CoA + Orthophosphate <=> Propanoyl phosphate + CoA (R00921, EC 2.3.1.8). Catalysed by phosphate acetyltransferase: pta (MY490_21500).
* 2-Oxobutanoate <=> Propanoyl-CoA. 2-Oxobutanoate + CoA <=> Propanoyl-CoA + Formate (R06987, EC 2.3.1.54). Catalysed by formate C-acetyltransferase: pflB (MY490_03225), pflB (MY490_14165).
* Thiamin diphosphate + 2-Oxobutanoate => 2-(alpha-Hydroxypropyl)thiamine diphosphate. 2-Oxobutanoate + Thiamin diphosphate <=> 2-(alpha-Hydroxypropyl)thiamine diphosphate + CO2 (R10996, EC 1.2.4.4). Catalysed by 2-oxoisovalerate dehydrogenase E1 component subunit alpha: MY490_07940; 2-oxoisovalerate dehydrogenase E1 component subunit beta: MY490_07945.
* 2-(alpha-Hydroxypropyl)thiamine diphosphate + Enzyme N6-(lipoyl)lysine <=> Enzyme N6-(S-propyldihydrolipoyl)lysine + Thiamin diphosphate (R10997, EC 1.2.4.4). Catalysed by 2-oxoisovalerate dehydrogenase E1 component subunit alpha: MY490_07940; 2-oxoisovalerate dehydrogenase E1 component subunit beta: MY490_07945.
* Enzyme N6-(S-propyldihydrolipoyl)lysine => Enzyme N6-(dihydrolipoyl)lysine + Propanoyl-CoA. Propanoyl-CoA + Enzyme N6-(dihydrolipoyl)lysine <=> CoA + Enzyme N6-(S-propyldihydrolipoyl)lysine (R10998, EC 2.3.1.168). Catalysed by 2-oxoisovalerate dehydrogenase E2 component (dihydrolipoyl transacylase): MY490_07950.
* Enzyme N6-(dihydrolipoyl)lysine => Enzyme N6-(lipoyl)lysine. Enzyme N6-(dihydrolipoyl)lysine + NAD+ <=> Enzyme N6-(lipoyl)lysine + NADH + H+ (R07618, EC 1.8.1.4). Catalysed by dihydrolipoyl dehydrogenase: lpdA (MY490_07935), lpdA (MY490_15480).
* Propanoate <=> Propanoyl phosphate. ATP + Propanoate <=> ADP + Propanoyl phosphate (R01353, EC 2.7.2.1). Catalysed by acetate kinase: MY490_04435.
* beta-Alanine <=> 3-Oxopropanoate. beta-Alanine + 2-Oxoglutarate <=> 3-Oxopropanoate + L-Glutamate (R00908, EC 2.6.1.19). Catalysed by 4-aminobutyrate aminotransferase: MY490_07990, MY490_11335; 4-aminobutyrate aminotransferase / (S)-3-amino-2-methylpropionate transaminase / 5-aminovalerate transaminase: gabT (MY490_01940), gabT (MY490_12690).
* Acetyl-CoA => Malonyl-CoA. ATP + Acetyl-CoA + HCO3- <=> ADP + Orthophosphate + Malonyl-CoA (R00742, EC 6.4.1.2). Catalysed by acetyl-CoA carboxylase, biotin carboxylase subunit: accC (MY490_07825), MY490_20465; acetyl-CoA carboxylase carboxyl transferase subunit alpha: accA (MY490_04530); acetyl-CoA carboxylase carboxyl transferase subunit beta: accD (MY490_04525); acetyl-CoA carboxylase biotin carboxyl carrier protein: accB (MY490_07820), MY490_20460.
* (S)-Methylmalonate semialdehyde => Propanoyl-CoA. (S)-Methylmalonate semialdehyde + CoA + NAD+ <=> Propanoyl-CoA + CO2 + NADH + H+ (R00935, EC 1.2.1.27). Catalysed by malonate-semialdehyde dehydrogenase (acetylating) / methylmalonate-semialdehyde dehydrogenase: MY490_06810, MY490_16385.
* Succinate <=> Succinyl-CoA. ATP + Succinate + CoA <=> ADP + Orthophosphate + Succinyl-CoA (R00405, EC 6.2.1.5). Catalysed by succinyl-CoA synthetase alpha subunit: sucD (MY490_14615); succinyl-CoA synthetase beta subunit: sucC (MY490_14620).
* 2-Hydroxybutanoic acid <=> 2-Oxobutanoate. 2-Hydroxybutanoic acid + NAD+ <=> 2-Oxobutanoate + NADH + H+ (R01000, EC 1.1.1.27). Catalysed by L-lactate dehydrogenase: MY490_07520.
* Glycerone phosphate => Methylglyoxal. Glycerone phosphate <=> Methylglyoxal + Orthophosphate (R01016, EC 4.2.3.3). Catalysed by methylglyoxal synthase: mgsA (MY490_01130), mgsA (MY490_09165).
* (S)-Lactaldehyde <=> Methylglyoxal. (S)-Lactaldehyde + NADP+ <=> Methylglyoxal + NADPH + H+ (R02260, EC 1.1.1.283). Catalysed by methylglyoxal/glyoxal reductase: MY490_01170, MY490_17450.

Compounds on the reference map, across all species:
Acetyl-CoA; Succinate; Thiamin diphosphate; Malonyl-CoA; Succinyl-CoA; beta-Alanine; Propanoyl-CoA; 2-Oxobutanoate; Glycerone phosphate; Propanoate; (S)-Lactate; 3-Oxopropanoate; (S)-Lactaldehyde; Propanal; Acrylic acid; Methylglyoxal; Propane-1,2-diol; (S)-Methylmalonyl-CoA; Propynoate; Lactoyl-CoA; Propenoyl-CoA; 3-Hydroxypropanoate; (R)-Methylmalonyl-CoA; Methylmalonate; 2-Methylcitrate; beta-Alanyl-CoA; Propanoyl phosphate; (Z)-But-2-ene-1,2,3-tricarboxylate; (2S,3R)-3-Hydroxybutane-1,2,3-tricarboxylate; Hydroxyacetone; 3-Hydroxypropionyl-CoA; Propane-1-ol; Propionyladenylate; 2-Hydroxybutanoic acid; 3-Oxopropionyl-CoA; (S)-Methylmalonate semialdehyde; Enzyme N6-(lipoyl)lysine; Enzyme N6-(dihydrolipoyl)lysine; 2-(alpha-Hydroxypropyl)thiamine diphosphate; Enzyme N6-(S-propyldihydrolipoyl)lysine; 2-Methyl-trans-aconitate

Related pathways:
* Glycolysis / Gluconeogenesis; Citrate cycle (TCA cycle); Glycine, serine and threonine metabolism; Cysteine and methionine metabolism; Valine, leucine and isoleucine degradation; beta-Alanine metabolism; Pyruvate metabolism; C5-Branched dibasic acid metabolism; Pantothenate and CoA biosynthesis
